Organism: Medicago truncatula
Source: MapMan bin assignment (PLAZA 5.0)

Genes assigned to this bin (2):
- Medtr1g080020
- Medtr7g116390

MapMan bin: Photosynthesis > CAM/C4 photosynthesis > phosphoenolpyruvate (PEP) carboxylase activity > PEP carboxylase regulatory kinase (PPCK)
Identifier: 1.4.1.2
Parent bin: Photosynthesis > CAM/C4 photosynthesis > phosphoenolpyruvate (PEP) carboxylase activity
